A KEGG organism pathway
Organism: Vibrio rotiferianus (Prokaryotes > Bacteria > other Gammaproteobacteria > Vibrio)
Genes are placed on KEGG's reference pathway by orthology. The organism may not use every step.

Reaction sequence 1
Step 1: L-Aspartate => 4-Phospho-L-aspartate. ATP + L-Aspartate <=> ADP + 4-Phospho-L-aspartate (R00480, EC 2.7.2.4). Catalysed by aspartate kinase: BSZ04_09815, BSZ04_10730, BSZ04_15285; bifunctional aspartokinase / homoserine dehydrogenase 1: BSZ04_21020; bifunctional aspartokinase / homoserine dehydrogenase 2: BSZ04_09540.
Step 2: 4-Phospho-L-aspartate => L-Aspartate 4-semialdehyde. L-Aspartate 4-semialdehyde + Orthophosphate + NADP+ <=> 4-Phospho-L-aspartate + NADPH + H+ (R02291, EC 1.2.1.11). Catalysed by aspartate-semialdehyde dehydrogenase: BSZ04_12560, BSZ04_12835.
Step 3: L-Aspartate 4-semialdehyde => (2S,4S)-4-Hydroxy-2,3,4,5-tetrahydrodipicolinate. L-Aspartate 4-semialdehyde + Pyruvate <=> (2S,4S)-4-Hydroxy-2,3,4,5-tetrahydrodipicolinate + H2O (R10147, EC 4.3.3.7). Catalysed by 4-hydroxy-tetrahydrodipicolinate synthase: BSZ04_12150.
Step 4: (2S,4S)-4-Hydroxy-2,3,4,5-tetrahydrodipicolinate => 2,3,4,5-Tetrahydrodipicolinate. 2,3,4,5-Tetrahydrodipicolinate + NAD+ + H2O <=> (2S,4S)-4-Hydroxy-2,3,4,5-tetrahydrodipicolinate + NADH + H+ (R04198, EC 1.17.1.8). Catalysed by 4-hydroxy-tetrahydrodipicolinate reductase: BSZ04_21140. Alternatively: 2,3,4,5-Tetrahydrodipicolinate + NADP+ + H2O <=> (2S,4S)-4-Hydroxy-2,3,4,5-tetrahydrodipicolinate + NADPH + H+ (R04199, EC 1.17.1.8). Catalysed by 4-hydroxy-tetrahydrodipicolinate reductase: BSZ04_21140.
Step 5: 2,3,4,5-Tetrahydrodipicolinate => N-Succinyl-2-L-amino-6-oxoheptanedioate. Succinyl-CoA + 2,3,4,5-Tetrahydrodipicolinate + H2O <=> CoA + N-Succinyl-2-L-amino-6-oxoheptanedioate (R04365, EC 2.3.1.117). Catalysed by 2,3,4,5-tetrahydropyridine-2,6-dicarboxylate N-succinyltransferase: BSZ04_11590.
Step 6: N-Succinyl-2-L-amino-6-oxoheptanedioate <=> N-Succinyl-LL-2,6-diaminoheptanedioate. N-Succinyl-LL-2,6-diaminoheptanedioate + 2-Oxoglutarate <=> N-Succinyl-2-L-amino-6-oxoheptanedioate + L-Glutamate (R04475, EC 2.6.1.17). Catalysed by acetylornithine/N-succinyldiaminopimelate aminotransferase: BSZ04_09385.
Step 7: N-Succinyl-LL-2,6-diaminoheptanedioate => LL-2,6-Diaminoheptanedioate. N-Succinyl-LL-2,6-diaminoheptanedioate + H2O <=> Succinate + LL-2,6-Diaminoheptanedioate (R02734, EC 3.5.1.18). Catalysed by succinyl-diaminopimelate desuccinylase: BSZ04_12170.
Step 8: LL-2,6-Diaminoheptanedioate <=> meso-2,6-Diaminoheptanedioate (R02735, EC 5.1.1.7). Catalysed by diaminopimelate epimerase: BSZ04_23870.
Step 9: meso-2,6-Diaminoheptanedioate => L-Lysine. meso-2,6-Diaminoheptanedioate <=> L-Lysine + CO2 (R00451, EC 4.1.1.20). Catalysed by diaminopimelate decarboxylase: BSZ04_23865.

Further reactions
- 2-Oxoadipate <=> L-2-Aminoadipate. L-2-Aminoadipate + 2-Oxoglutarate <=> 2-Oxoadipate + L-Glutamate (R01939, EC 2.6.1.39). Catalysed by 2-aminoadipate transaminase: BSZ04_06260.
- meso-2,6-Diaminoheptanedioate => UDP-N-acetylmuramoyl-L-alanyl-gamma-D-glutamyl-meso-2,6-diaminopimelate. ATP + UDP-N-acetylmuramoyl-L-alanyl-D-glutamate + meso-2,6-Diaminoheptanedioate <=> ADP + Orthophosphate + UDP-N-acetylmuramoyl-L-alanyl-gamma-D-glutamyl-meso-2,6-diaminopimelate (R02788, EC 6.3.2.13). Catalysed by UDP-N-acetylmuramoyl-L-alanyl-D-glutamate--2,6-diaminopimelate ligase: BSZ04_21210.
- UDP-N-acetylmuramoyl-L-alanyl-gamma-D-glutamyl-meso-2,6-diaminopimelate => UDP-N-acetylmuramoyl-L-alanyl-D-glutamyl-6-carboxy-L-lysyl-D-alanyl-D-alanine. ATP + UDP-N-acetylmuramoyl-L-alanyl-gamma-D-glutamyl-meso-2,6-diaminopimelate + D-Alanyl-D-alanine <=> ADP + Orthophosphate + UDP-N-acetylmuramoyl-L-alanyl-D-glutamyl-6-carboxy-L-lysyl-D-alanyl-D-alanine (R04617, EC 6.3.2.10). Catalysed by UDP-N-acetylmuramoyl-tripeptide--D-alanyl-D-alanine ligase: murF (BSZ04_21205).
- L-Homoserine <=> L-Aspartate 4-semialdehyde. L-Homoserine + NAD+ <=> L-Aspartate 4-semialdehyde + NADH + H+ (R01773, EC 1.1.1.3). Catalysed by bifunctional aspartokinase / homoserine dehydrogenase 1: BSZ04_21020; bifunctional aspartokinase / homoserine dehydrogenase 2: BSZ04_09540.
- L-Homoserine <=> L-Aspartate 4-semialdehyde. L-Homoserine + NADP+ <=> L-Aspartate 4-semialdehyde + NADPH + H+ (R01775, EC 1.1.1.3). Catalysed by bifunctional aspartokinase / homoserine dehydrogenase 1: BSZ04_21020; bifunctional aspartokinase / homoserine dehydrogenase 2: BSZ04_09540.

The pathway described above: Lysine biosynthesis - Vibrio rotiferianus
KEGG pathway vro00300
Class: Metabolism > Amino acid metabolism

Modules complete in this genome
- Lysine biosynthesis, succinyl-DAP pathway, aspartate => lysine (M00016)
